Organism: Mus musculus (translated from human by orthology)

Regulation collected from pathway and interaction resources:
1. Plaur (Urokinase plasminogen activator surface receptor) activates [this gene product] [BioGRID, CellPhoneDB, DIP, HINT, HPMR, HPRD, SPIKE, Wang; PMID 11501527, 16879932, 19017363, 18376415, 16456079, 16979660, 22285761, 24457100, 24465541, 33961781, 3023326, 3031025, 16189514]
2. Serpine1 inhibits [this gene product] [HINT, HPRD, IntAct, KEGG, KEGG-MEDICUS, Lit-BM-17, SPIKE, Wang; PMID 21199867, 33961781, 9184208, 2161846, 2544876, 3090045, 22449964]
3. Serpinb2 (Plasminogen activator inhibitor 2, macrophage) inhibits [this gene product] [BioGRID, HINT, HPRD, KEGG-MEDICUS, SPIKE; PMID 8388810, 33961781, 2161846, 2166055, 16189514]
4. Serpina5 (Plasma serine protease inhibitor) inhibits [this gene product] [BioGRID, HINT, HPRD, KEGG-MEDICUS, SPIKE; PMID 2752144, 2551064, 9365930, 16189514]
5. Plg (Plasminogen) inhibits [this gene product] [HPRD, KEGG-MEDICUS, Wang; PMID 2829380, 3920216, 4226004]
6. Prkca acts on [this gene product] [PhosphoSite, iPTMnet, phosphoELM; PMID 9765311, 18844213, 9151681]
7. F2 (Prothrombin) activates [this gene product] [HPRD, Wang; PMID 10996659, 8428004]
8. Serpine2 (Glia-derived nexin) inhibits [this gene product] [HINT, KEGG-MEDICUS; PMID 33961781, 9184208]
9. Ctsb (Cathepsin B) activates [this gene product] [HPRD, Wang; PMID 1900515]
10. E2f1 (Transcription factor E2F1) activates (majority of sources) or inhibits [this gene product] [ACSN, Wang; PMID 10688648]
11. Hgf (Hepatocyte growth factor) activates [this gene product] [HPRD, Wang; PMID 1334458]
12. St14 (Suppressor of tumorigenicity 14 protein homolog) activates [this gene product] [HPRD, Wang; PMID 10962009]
13. Signalling regulators without a cited paper, each inhibits [this gene product]: A2m [KEGG]; Avp, E2f2, E2f3, Nr3c1, Pik3ca, Pik3r1, Tfdp1, Trip6 [Wang]; Serpina1a, Serpina1b, Serpina1c, Serpina1d, Serpina1e [KEGG, KEGG-MEDICUS]; Serping1 [KEGG-MEDICUS]
14. Signalling regulators without a cited paper, each activates [this gene product]: Atf2, Atp2a2, Bdnf, Csf2, Enpp2, Fga, Fgf13, Fgf2, Fgf7, Fgfr1, Fgfr2, Fgfr3, Fgfr4, Fos, Fosb, Fosl1, Igf1r, Il1a, Jun, Jund, Lif, Mapk1, Mapk3, Mrc2, Spp1, Tgfb1, Tnf, Uba1, Ube2a, Vtn [Wang]
15. Rela (Transcription factor p65) induces transcription of [this gene product] [DoRothEA-A, ExTRI, GEREDB, HTRI, HTRIdb, KEGG, NTNU.Curated, TRRUST, DoRothEA confidence A; PMID 10467400, 11689575, 17407600, 18226221, 19165610, 20018891, 20352621, 22797919, 9914486]
16. Ets1 (Protein C-ets-1) induces transcription of [this gene product] [ARACNe-GTEx, ExTRI, GEREDB, NTNU.Curated, RegNetwork, TRED, TRRUST, DoRothEA confidence A; PMID 10211993, 11556732, 15247905, 16127276, 18772901, 20645833, 8683934, 9185999]
17. Etv4 induces transcription of [this gene product] [ExTRI, GEREDB, NTNU.Curated; PMID 11676474, 1330539, 7760840, 8570190, 8761947, 9295342]
18. Jun (Transcription factor Jun) induces transcription of [this gene product] [ExTRI, NTNU.Curated, TRRUST, DoRothEA confidence D; PMID 10454570, 11115541, 11774399, 8123597, 8570190]
19. Hoxd3 (Homeobox protein Hox-D3) induces transcription of [this gene product] [ExTRI, GEREDB, TRRUST, DoRothEA confidence D; PMID 10495851, 10648567, 11477555, 14610084]
20. Sp1 induces transcription of [this gene product] [DoRothEA-A, ExTRI, HTRI, HTRIdb, NTNU.Curated, RegNetwork, TRED, TRRUST, DoRothEA confidence A; PMID 10361124, 21076612, 21567400, 23978400]
21. Ar (Androgen receptor) represses transcription of [this gene product] [ExTRI, HTRIdb, NTNU.Curated, RegNetwork, TRED, DoRothEA confidence D; PMID 11676474, 11745419, 20610535]
22. Nfkb1 (Nuclear factor NF-kappa-B p105 subunit) induces transcription of [this gene product] [ARACNe-GTEx, KEGG, RegNetwork, TFactS, TRED, TRRUST, DoRothEA confidence A; PMID 11689575, 17407600, 20352621]
23. Spdef (SAM pointed domain-containing Ets transcription factor) represses transcription of [this gene product] [ExTRI, NTNU.Curated; PMID 18579687, 19830706, 21446014]
24. Tp53 (Cellular tumor antigen p53) represses transcription of [this gene product] [ExTRI, NTNU.Curated, PAZAR, DoRothEA confidence D; PMID 17548471, 18390474, 23665346]
25. Foxm1 induces transcription of [this gene product] [GEREDB, NTNU.Curated; PMID 19813088, 20154714]
26. Gata6 (Transcription factor GATA-6) activates (majority of sources) or inhibits [this gene product] [ExTRI, GEREDB, NTNU.Curated, TRRUST, DoRothEA confidence D; PMID 15231498, 21076612]
27. Hif1a (Hypoxia-inducible factor 1-alpha) induces transcription of [this gene product] [ARACNe-GTEx, ExTRI, NTNU.Curated, TRRUST, DoRothEA confidence D; PMID 14567996, 19490965]
28. Atf2 (Cyclic AMP-dependent transcription factor ATF-2) induces transcription of [this gene product] [TRRUST, DoRothEA confidence D; PMID 10454570]
29. Atf4 (Cyclic AMP-dependent transcription factor ATF-4) induces transcription of [this gene product] [TRRUST, DoRothEA confidence D; PMID 18829529]
30. Cop1 (E3 ubiquitin-protein ligase COP1) represses transcription of [this gene product] [TRRUST; PMID 12615916]
31. Creb1 (Cyclic AMP-responsive element-binding protein 1) induces transcription of [this gene product] [TRRUST, DoRothEA confidence D; PMID 11776974]
32. E2f1 (Transcription factor E2F1) induces transcription of [this gene product] [ExTRI, NTNU.Curated, RegNetwork, TRED, DoRothEA confidence D; PMID 10688648]
33. Egr1 (Early growth response protein 1) induces transcription of [this gene product] [PAZAR, RegNetwork, TRED, TRRUST, DoRothEA confidence A; PMID 21283769]
34. Ets2 (Protein C-ets-2) induces transcription of [this gene product] [ExTRI, NTNU.Curated, RegNetwork, TRED, DoRothEA confidence D; PMID 9605774]
35. Etv1 (ETS translocation variant 1) induces transcription of [this gene product] [ExTRI, NTNU.Curated; PMID 12054346]
36. Fos (Protein c-Fos) induces transcription of [this gene product] [PAZAR, TRRUST, DoRothEA confidence A; PMID 11774399]
37. Foxo3 (Forkhead box protein O3) represses transcription of [this gene product] [ARACNe-GTEx, ExTRI, TFactS, DoRothEA confidence A; PMID 18239069]
38. Hnf1b (Hepatocyte nuclear factor 1-beta) induces transcription of [this gene product] [ExTRI, NTNU.Curated; PMID 9671480]
39. Ilf3 (Interleukin enhancer-binding factor 3) induces transcription of [this gene product] [TRRUST; PMID 22986534]
40. Junb (Transcription factor JunB) represses transcription of [this gene product] [ExTRI, NTNU.Curated; PMID 15558021]
41. Klf6 induces transcription of [this gene product] [ExTRI, NTNU.Curated, ReMap, DoRothEA confidence D; PMID 10666204]
42. Myod1 (Myoblast determination protein 1) induces transcription of [this gene product] [ExTRI, NTNU.Curated; PMID 9066006]
43. Nfkbib (NF-kappa-B inhibitor beta) induces transcription of [this gene product] [ExTRI, NTNU.Curated; PMID 1905804]
44. Nr3c1 (Glucocorticoid receptor) represses transcription of [this gene product] [ExTRI, NTNU.Curated; PMID 18239069]
45. Pou2f1 induces transcription of [this gene product] [RegNetwork, TRED, TRRUST, DoRothEA confidence A; PMID 10951201]
46. Rara (Retinoic acid receptor alpha) induces transcription of [this gene product] [ARACNe-GTEx, ExTRI, NTNU.Curated, RegNetwork, TRED, TRRUST, DoRothEA confidence A; PMID 10361124]
47. Rbpj (Recombining binding protein suppressor of hairless) induces transcription of [this gene product] [ExTRI, NTNU.Curated; PMID 21199807]
48. Runx2 (Runt-related transcription factor 2) induces transcription of [this gene product] [TRRUST, DoRothEA confidence D; PMID 18331818]
49. Smad3 (SMAD family member 3) induces transcription of [this gene product] [ExTRI, NTNU.Curated, ReMap, DoRothEA confidence D; PMID 21798735]
50. Snai1 (Zinc finger protein SNAI1) induces transcription of [this gene product] [GEREDB, SIGNOR; PMID 19055748]
51. Sp3 (Transcription factor Sp3) induces transcription of [this gene product] [ExTRI, NTNU.Curated; PMID 23978400]
52. Srf (Serum response factor) induces transcription of [this gene product] [SIGNOR, TRRUST, DoRothEA confidence D; PMID 15514113]
53. Zeb1 (Zinc finger E-box-binding homeobox 1) induces transcription of [this gene product] [ExTRI, NTNU.Curated; PMID 23340304]
54. Transcription factors without a cited paper, each regulates transcription of [this gene product]: Stat1 [PAZAR, RegNetwork, TRED, DoRothEA confidence A]
55. Phosphorylation at Ser159 by Prkca [KEA, PhosphoSite, phosphoELM; PMID 9765311]
56. Phosphorylation at Ser324 by Prkca [KEA, PhosphoSite, phosphoELM; PMID 9765311]
57. Binding partners, no direction known: Serpinb6 [HPRD, SPIKE; PMID 7548163, 16189514]

Target: Plau
Identifier: P06869
Protein name: Urokinase-type plasminogen activator